Organism: Helianthus annuus
Source: MapMan bin assignment (PLAZA 5.0)

Genes assigned to this bin (2):
- HanXRQChr08g0208001
- HanXRQChr12g0372101

MapMan bin: Vesicle trafficking > post-Golgi trafficking > target membrane fusion > regulation > tethering factor (TNO1)
Identifier: 22.3.5.2.2
Parent bin: Vesicle trafficking > post-Golgi trafficking > target membrane fusion > regulation
